1-deoxy-D-xylulose 5-phosphate biosynthesis in Gordonia polyisoprenivorans VH2

Class: Metabolic intermediate biosynthesis. Proteins placed by automatic annotation (unreviewed entries).

Sub-pathway: 1-deoxy-D-xylulose 5-phosphate from D-glyceraldehyde 3-phosphate and pyruvate
Step 1 of 1: 1-deoxy-D-xylulose-5-phosphate synthase (EC 2.2.1.7). Genes: dxs (GPOL_c21550, H6MZU3)
  D-glyceraldehyde 3-phosphate + pyruvate + H(+) = 1-deoxy-D-xylulose 5-phosphate + CO2 [RHEA:12605]
